Chorismate biosynthesis in Lasallia pustulata

Class: Metabolic intermediate biosynthesis. Proteins placed by automatic annotation (unreviewed entries).

Sub-pathway: chorismate from D-erythrose 4-phosphate and phosphoenolpyruvate
Step 1 of 7: 3-deoxy-7-phosphoheptulonate synthase (EC 2.5.1.54). Genes: A0A1W5CSH9
  D-erythrose 4-phosphate + phosphoenolpyruvate + H2O = 7-phospho-2-dehydro-3-deoxy-D-arabino-heptonate + phosphate [RHEA:14717]
Step 6 of 7: 3-phosphoshikimate 1-carboxyvinyltransferase (EC 2.5.1.19); 3-dehydroquinate synthase (EC 4.2.3.4); 3-dehydroquinate dehydratase (EC 4.2.1.10); shikimate dehydrogenase (NADP(+)) (EC 1.1.1.25); shikimate kinase (EC 2.7.1.71). Genes: A0A1W5D385
  3-phosphoshikimate + phosphoenolpyruvate = 5-O-(1-carboxyvinyl)-3-phosphoshikimate + phosphate [RHEA:21256]
  7-phospho-2-dehydro-3-deoxy-D-arabino-heptonate = 3-dehydroquinate + phosphate [RHEA:21968]
  3-dehydroquinate = 3-dehydroshikimate + H2O [RHEA:21096]
  shikimate + NADP(+) = 3-dehydroshikimate + NADPH + H(+) [RHEA:17737]
  shikimate + ATP = 3-phosphoshikimate + ADP + H(+) [RHEA:13121]
Step 7 of 7: chorismate synthase (EC 4.2.3.5). Genes: A0A1W5D0T2
  5-O-(1-carboxyvinyl)-3-phosphoshikimate = chorismate + phosphate [RHEA:21020]
